A KEGG organism pathway
Organism: Paraburkholderia terrae (Prokaryotes > Bacteria > Betaproteobacteria > Paraburkholderia)
Projected from a reference pathway through KEGG orthologs, so not all of it need apply to this organism.

Reactions
L-Selenocysteine => L-Alanine + Hydrogen selenide. L-Selenocysteine + Reduced acceptor <=> Hydrogen selenide + L-Alanine + Acceptor (R03599, EC 4.4.1.16). Catalysed by cysteine desulfurase / selenocysteine lyase: C2L65_34840.
Hydrogen selenide => Selenophosphoric acid. ATP + Hydrogen selenide + H2O <=> AMP + Selenophosphoric acid + Orthophosphate (R03595, EC 2.7.9.3). Catalysed by selenide, water dikinase: C2L65_26440.
L-Seryl-tRNA(Sec) + Selenophosphoric acid => L-Selenocysteinyl-tRNA(Sec). L-Seryl-tRNA(Sec) + Selenophosphoric acid <=> L-Selenocysteinyl-tRNA(Sec) + Orthophosphate (R08219, EC 2.9.1.1). Catalysed by L-seryl-tRNA(Ser) seleniumtransferase: C2L65_17995.
Selenate => Adenylyl selenate. ATP + Selenate <=> Diphosphate + Adenylyl selenate (R04929, EC 2.7.7.4). Catalysed by sulfate adenylyltransferase subunit 1: C2L65_11640; sulfate adenylyltransferase subunit 2: C2L65_11645.
L-Selenocystathionine => Selenohomocysteine. L-Selenocystathionine + H2O <=> Selenohomocysteine + Ammonia + Pyruvate (R04941, EC 4.4.1.13). Catalysed by cysteine-S-conjugate beta-lyase: C2L65_08445, metC (C2L65_18895), C2L65_44165.
Selenohomocysteine => L-Selenomethionine. Selenohomocysteine + 5-Methyltetrahydropteroyltri-L-glutamate <=> L-Selenomethionine + Tetrahydropteroyltri-L-glutamate (R09365, EC 2.1.1.13, 2.1.1.14). Catalysed by 5-methyltetrahydrofolate--homocysteine methyltransferase: C2L65_01045, C2L65_01050; 5-methyltetrahydropteroyltriglutamate--homocysteine methyltransferase: C2L65_22550.
L-Selenomethionine => Selenomethionyl-tRNA(Met). ATP + L-Selenomethionine + tRNA(Met) <=> AMP + Diphosphate + Selenomethionyl-tRNA(Met) (R04773, EC 6.1.1.10). Catalysed by methionyl-tRNA synthetase: C2L65_11440.
Selenite => Hydrogen selenide. Hydrogen selenide + 3 NADP+ + 3 H2O <=> Selenite + 3 NADPH + 5 H+ (R03596, EC 1.8.1.9). Catalysed by thioredoxin reductase (NADPH): trxB (C2L65_03335), C2L65_18435, C2L65_19260, C2L65_20515, C2L65_23650, C2L65_29120, C2L65_31640, C2L65_32075, C2L65_34935, C2L65_35440, C2L65_37845, C2L65_42890, C2L65_44480.
Methylselenic acid => Methaneselenol. 2 NADPH + 2 H+ + Methylselenic acid <=> 2 NADP+ + 2 H2O + Methaneselenol (R09372, EC 1.8.1.9). Catalysed by thioredoxin reductase (NADPH): trxB, C2L65_18435, C2L65_19260, C2L65_20515, C2L65_23650, C2L65_29120, C2L65_31640, C2L65_32075, C2L65_34935, C2L65_35440, C2L65_37845, C2L65_42890, C2L65_44480.

Compounds on the reference map, across all species
Protein; L-Alanine; Hydrogen selenide; Dimethyl selenide; Selenophosphoric acid; L-Selenomethionine; Selenomethionyl-tRNA(Met); Selenite; Adenylyl selenate; L-Selenocysteine; Se-Methyl-L-selenocysteine; Se-Methylselenomethionine; gamma-Glutamyl-Se-methylselenocysteine; Selenate; Selenohomocysteine; L-Selenocystathionine; Methaneselenol; L-Seryl-tRNA(Sec); L-Selenocysteinyl-tRNA(Sec); O-Phosphoseryl-tRNA(Sec); Selenodiglutathione; Glutathioselenol; Trimethylselenonium; 1-Methylseleno-N-acetyl-D-galactosamine; Methylselenic acid; Methylselenopyruvate; Methylselenocysteine Se-oxide

This pathway is Selenocompound metabolism - Paraburkholderia terrae.
KEGG pathway pter00450
Class: Metabolism > Metabolism of other amino acids
